1,6-anhydro-N-acetylmuramate degradation in Klebsiella indica

Class: Amino-sugar metabolism. Proteins placed by automatic annotation (unreviewed entries).

Member: anhydro-N-acetylmuramic acid kinase (EC 2.7.1.170). Genes: anmK (FE839_02740, A0A5R9LP19)
  1,6-anhydro-N-acetyl-beta-muramate + ATP + H2O = N-acetyl-D-muramate 6-phosphate + ADP + H(+) [RHEA:24952]
Member: N-acetylmuramic acid 6-phosphate etherase (EC 4.2.1.126). Genes: murQ (FE839_11460, A0A5R9LHJ7)
  N-acetyl-D-muramate 6-phosphate + H2O = N-acetyl-D-glucosamine 6-phosphate + (R)-lactate [RHEA:26410]
